Organism: Kaustia mangrovi. Proteins placed by automatic annotation (unreviewed entries).

Sub-pathway: GMP from XMP (L-Gln route)
Step 1 of 1: GMP synthase (glutamine-hydrolyzing) (EC 6.3.5.2). Genes: guaA (HW532_18670, A0A7S8C730)
  XMP + L-glutamine + ATP + H2O = GMP + L-glutamate + AMP + diphosphate + 2 H(+) [RHEA:11680]

Pathway: GMP biosynthesis (purine metabolism) in Kaustia mangrovi.
